Gabra1
Organism: Rattus norvegicus (translated from human by orthology)
Evidence: text mining, prediction, high-throughput screens or automatic expansion of pathway diagrams; not curated as such by hand
Identifier: A0A8I6A7P4

Text-mined or predicted regulation:
- Transcription factors without a cited paper, each regulates transcription of Gabra1: A0A8I5ZMQ8, Egr1, Foxa1 [PAZAR, DoRothEA confidence D]